GMP biosynthesis in Deinococcus ficus

Class: Purine metabolism. Proteins placed by automatic annotation (unreviewed entries).

Sub-pathway: GMP from XMP (L-Gln route)
Step 1 of 1: GMP synthase (glutamine-hydrolyzing) (EC 6.3.5.2). Genes: guaA (DFI_03825, A0A221SUC5)
  XMP + L-glutamine + ATP + H2O = GMP + L-glutamate + AMP + diphosphate + 2 H(+) [RHEA:11680]
